Organism: Salipiger mucosus DSM 16094. Proteins placed by automatic annotation (unreviewed entries).

Sub-pathway: heme A from heme O
Step 1 of 1: heme a synthase (EC 1.17.99.9). Genes: ctaA (Salmuc_02277, S9QVP7)
  Fe(II)-heme o + 2 A + H2O = Fe(II)-heme a + 2 AH2 [RHEA:63388]

Pathway: heme A biosynthesis (porphyrin-containing compound metabolism) in Salipiger mucosus DSM 16094.
